# Lipoic acid metabolism - Podarcis muralis (common wall lizard)
KEGG pathway pmua00785
Organism: Podarcis muralis (common wall lizard) (Eukaryotes > Animals > Reptiles > Squamata)
Projected from a reference pathway through KEGG orthologs, so not all of it need apply to this organism.
Class: Metabolism > Metabolism of cofactors and vitamins

[Pyruvate oxidation, pyruvate => acetyl-CoA (module M00307, complete in this genome)]
Step 1: Pyruvate + Thiamin diphosphate => 2-(alpha-Hydroxyethyl)thiamine diphosphate. Pyruvate + Thiamin diphosphate <=> 2-(alpha-Hydroxyethyl)thiamine diphosphate + CO2 (R00014, EC 1.2.4.1). Catalysed by pyruvate dehydrogenase E1 component subunit alpha: PDHA1 (114596242); pyruvate dehydrogenase E1 component subunit beta: PDHB (114591891).
Step 2: 2-(alpha-Hydroxyethyl)thiamine diphosphate + Enzyme N6-(lipoyl)lysine <=> [Dihydrolipoyllysine-residue acetyltransferase] S-acetyldihydrolipoyllysine + Thiamin diphosphate (R03270, EC 1.2.4.1). Catalysed by pyruvate dehydrogenase E1 component subunit alpha: PDHA1; pyruvate dehydrogenase E1 component subunit beta: PDHB.
Step 3: [Dihydrolipoyllysine-residue acetyltransferase] S-acetyldihydrolipoyllysine => Acetyl-CoA + Enzyme N6-(dihydrolipoyl)lysine. Acetyl-CoA + Enzyme N6-(dihydrolipoyl)lysine <=> CoA + [Dihydrolipoyllysine-residue acetyltransferase] S-acetyldihydrolipoyllysine (R02569, EC 2.3.1.12). Catalysed by pyruvate dehydrogenase E2 component (dihydrolipoyllysine-residue acetyltransferase): DLAT (114585323).
  Alternative to steps 1-3: Pyruvate => Acetyl-CoA. Pyruvate + CoA + NAD+ <=> Acetyl-CoA + CO2 + NADH + H+ (R00209, EC 1.2.1.104). Catalysed by pyruvate dehydrogenase E1 component subunit alpha: PDHA1; pyruvate dehydrogenase E1 component subunit beta: PDHB; dihydrolipoyl dehydrogenase: DLD (114605034); pyruvate dehydrogenase E2 component (dihydrolipoyllysine-residue acetyltransferase): DLAT.
Step 4: Enzyme N6-(dihydrolipoyl)lysine <=> Enzyme N6-(lipoyl)lysine. Enzyme N6-(dihydrolipoyl)lysine + NAD+ <=> Enzyme N6-(lipoyl)lysine + NADH + H+ (R07618, EC 1.8.1.4). Catalysed by dihydrolipoyl dehydrogenase: DLD.

[Glycine cleavage system (module M00621, complete in this genome)]
Step 1: Glycine + Lipoylprotein <=> [Protein]-S8-aminomethyldihydrolipoyllysine + CO2 (R03425, EC 1.4.4.2). Catalysed by glycine cleavage system P protein (glycine dehydrogenase): GLDC (114587559).
Step 2: [Protein]-S8-aminomethyldihydrolipoyllysine + Tetrahydrofolate <=> Dihydrolipoylprotein + 5,10-Methylenetetrahydrofolate + Ammonia (R04125, EC 2.1.2.10). Catalysed by glycine cleavage system T protein (aminomethyltransferase): AMT (114590330), AMT (114591487).
Step 3: Dihydrolipoylprotein <=> Lipoylprotein. Dihydrolipoylprotein + NAD+ <=> Lipoylprotein + NADH + H+ (R03815, EC 1.8.1.4). Catalysed by dihydrolipoyl dehydrogenase: DLD.
Step 4: From the substrate of step 2: Glycine + Tetrahydrofolate => Ammonia + 5,10-Methylenetetrahydrofolate. Glycine + Tetrahydrofolate + NAD+ <=> 5,10-Methylenetetrahydrofolate + Ammonia + CO2 + NADH + H+ (R01221, EC 1.4.1.27). Catalysed by glycine cleavage system P protein (glycine dehydrogenase): GLDC; dihydrolipoyl dehydrogenase: DLD; glycine cleavage system T protein (aminomethyltransferase): AMT; glycine cleavage system H protein: GCSH (114601939).

[Lipoic acid biosynthesis, animals and bacteria, octanoyl-ACP => dihydrolipoyl-H => dihydrolipoyl-E2 (module M00883, complete in this genome)]
Step 1: Octanoyl-[acp] => [Glycine cleavage system H]-N6-octanoyl-L-lysine. Octanoyl-[acp] + Glycine cleavage system H <=> [Glycine cleavage system H]-N6-octanoyl-L-lysine + Acyl-carrier protein (R12428, EC 2.3.1.181). Catalysed by lipoyl(octanoyl) transferase 2: LIPT2 (114595523).
Step 2: [Glycine cleavage system H]-N6-octanoyl-L-lysine => Dihydrolipoylprotein. [Glycine cleavage system H]-N6-octanoyl-L-lysine + [Fe-S] cluster scaffold protein carrying a [4Fe-4S]2+ cluster + 2 S-Adenosyl-L-methionine + 2 Reduced [2Fe-2S] ferredoxin + 8 H+ <=> Dihydrolipoylprotein + [Fe-S] cluster scaffold protein + 2 Hydrogen sulfide + 4 Fe2+ + 2 L-Methionine + 2 5'-Deoxyadenosine + 2 Oxidized [2Fe-2S] ferredoxin (R12424, EC 2.8.1.8). Catalysed by lipoyl synthase: LIAS (114604769).
Step 3: Dihydrolipoylprotein => Enzyme N6-(dihydrolipoyl)lysine. Dihydrolipoylprotein + Lipoyl-carrier protein E2 <=> Glycine cleavage system H + Enzyme N6-(dihydrolipoyl)lysine (R12432, EC 2.3.1.204). Catalysed by lipoyltransferase 1: LIPT1 (114596376).

[Lipoic acid biosynthesis, plants and bacteria, octanoyl-ACP => dihydrolipoyl-E2/H (module M00881, partly present)]
Step 1: Octanoyl-[acp] => [Lipoyl-carrier protein E2]-N6-octanoyl-L-lysine. Octanoyl-[acp] + Lipoyl-carrier protein E2 <=> [Lipoyl-carrier protein E2]-N6-octanoyl-L-lysine + Acyl-carrier protein (R12427, EC 2.3.1.181). Catalysed by lipoyltransferase 1: LIPT1.
Step 2: [Lipoyl-carrier protein E2]-N6-octanoyl-L-lysine => Enzyme N6-(dihydrolipoyl)lysine. [Lipoyl-carrier protein E2]-N6-octanoyl-L-lysine + [Fe-S] cluster scaffold protein carrying a [4Fe-4S]2+ cluster + 2 S-Adenosyl-L-methionine + 2 Reduced [2Fe-2S] ferredoxin + 8 H+ <=> Enzyme N6-(dihydrolipoyl)lysine + [Fe-S] cluster scaffold protein + 2 Hydrogen sulfide + 4 Fe2+ + 2 L-Methionine + 2 5'-Deoxyadenosine + 2 Oxidized [2Fe-2S] ferredoxin (R12423, EC 2.8.1.8). Catalysed by lipoyl synthase: LIAS.
Step 3: From the substrate of step 1: Octanoyl-[acp] => [Glycine cleavage system H]-N6-octanoyl-L-lysine. Reaction R12428 (LIPT2), as in step 1 of module M00883.
Step 4: [Glycine cleavage system H]-N6-octanoyl-L-lysine => Dihydrolipoylprotein. Reaction R12424 (LIAS), as in step 2 of module M00883.

[Further reactions]
  Links Enzyme N6-(dihydrolipoyl)lysine + 2-Methylpropanoyl-CoA and [Dihydrolipoyllysine-residue (2-methylpropanoyl)transferase] S-(2-methylpropanoyl)dihydrolipoyllysine. 2-Methylpropanoyl-CoA + Enzyme N6-(dihydrolipoyl)lysine <=> CoA + [Dihydrolipoyllysine-residue (2-methylpropanoyl)transferase] S-(2-methylpropanoyl)dihydrolipoyllysine (R02662, EC 2.3.1.168). Catalysed by 2-oxoisovalerate dehydrogenase E2 component (dihydrolipoyl transacylase): DBT (114598707).
  Links Enzyme N6-(dihydrolipoyl)lysine + (S)-2-Methylbutanoyl-CoA and [Dihydrolipoyllysine-residue (2-methylpropanoyl)transferase] S-(2-methylbutanoyl)dihydrolipoyllysine. (S)-2-Methylbutanoyl-CoA + Enzyme N6-(dihydrolipoyl)lysine <=> CoA + [Dihydrolipoyllysine-residue (2-methylpropanoyl)transferase] S-(2-methylbutanoyl)dihydrolipoyllysine (R03174, EC 2.3.1.168). Catalysed by 2-oxoisovalerate dehydrogenase E2 component (dihydrolipoyl transacylase): DBT.
  Links Enzyme N6-(dihydrolipoyl)lysine + 3-Methylbutanoyl-CoA and [Dihydrolipoyllysine-residue (2-methylpropanoyl)transferase] S-(3-methylbutanoyl)dihydrolipoyllysine. 3-Methylbutanoyl-CoA + Enzyme N6-(dihydrolipoyl)lysine <=> CoA + [Dihydrolipoyllysine-residue (2-methylpropanoyl)transferase] S-(3-methylbutanoyl)dihydrolipoyllysine (R04097, EC 2.3.1.168). Catalysed by 2-oxoisovalerate dehydrogenase E2 component (dihydrolipoyl transacylase): DBT.
  2-Oxoglutarate + Thiamin diphosphate => 3-Carboxy-1-hydroxypropyl-ThPP. 2-Oxoglutarate + Thiamin diphosphate <=> 3-Carboxy-1-hydroxypropyl-ThPP + CO2 (R00621, EC 1.2.4.2). Catalysed by 2-oxoglutarate dehydrogenase E1 component: OGDH (114585658), OGDHL (114597120).
  3-Carboxy-1-hydroxypropyl-ThPP + Enzyme N6-(lipoyl)lysine <=> [Dihydrolipoyllysine-residue succinyltransferase] S-succinyldihydrolipoyllysine + Thiamin diphosphate (R03316, EC 1.2.4.2). Catalysed by 2-oxoglutarate dehydrogenase E1 component: OGDH, OGDHL.
  Links Thiamin diphosphate + 3-Methyl-2-oxobutanoic acid and 2-Methyl-1-hydroxypropyl-ThPP. 3-Methyl-2-oxobutanoic acid + Thiamin diphosphate <=> 2-Methyl-1-hydroxypropyl-ThPP + CO2 (R07599, EC 1.2.4.4). Catalysed by 2-oxoisovalerate dehydrogenase E1 component subunit alpha: BCKDHA (114603299); 2-oxoisovalerate dehydrogenase E1 component subunit beta: BCKDHB (114593900).
  Links 2-Methyl-1-hydroxypropyl-ThPP + Enzyme N6-(lipoyl)lysine and Thiamin diphosphate + [Dihydrolipoyllysine-residue (2-methylpropanoyl)transferase] S-(2-methylpropanoyl)dihydrolipoyllysine. 2-Methyl-1-hydroxypropyl-ThPP + Enzyme N6-(lipoyl)lysine <=> [Dihydrolipoyllysine-residue (2-methylpropanoyl)transferase] S-(2-methylpropanoyl)dihydrolipoyllysine + Thiamin diphosphate (R07600, EC 1.2.4.4). Catalysed by 2-oxoisovalerate dehydrogenase E1 component subunit alpha: BCKDHA; 2-oxoisovalerate dehydrogenase E1 component subunit beta: BCKDHB.
  Links Thiamin diphosphate + 4-Methyl-2-oxopentanoate and 3-Methyl-1-hydroxybutyl-ThPP. 4-Methyl-2-oxopentanoate + Thiamin diphosphate <=> 3-Methyl-1-hydroxybutyl-ThPP + CO2 (R07601, EC 1.2.4.4). Catalysed by 2-oxoisovalerate dehydrogenase E1 component subunit alpha: BCKDHA; 2-oxoisovalerate dehydrogenase E1 component subunit beta: BCKDHB.
  Links 3-Methyl-1-hydroxybutyl-ThPP + Enzyme N6-(lipoyl)lysine and Thiamin diphosphate + [Dihydrolipoyllysine-residue (2-methylpropanoyl)transferase] S-(3-methylbutanoyl)dihydrolipoyllysine. 3-Methyl-1-hydroxybutyl-ThPP + Enzyme N6-(lipoyl)lysine <=> [Dihydrolipoyllysine-residue (2-methylpropanoyl)transferase] S-(3-methylbutanoyl)dihydrolipoyllysine + Thiamin diphosphate (R07602, EC 1.2.4.4). Catalysed by 2-oxoisovalerate dehydrogenase E1 component subunit alpha: BCKDHA; 2-oxoisovalerate dehydrogenase E1 component subunit beta: BCKDHB.
  Links Thiamin diphosphate + (S)-3-Methyl-2-oxopentanoic acid and 2-Methyl-1-hydroxybutyl-ThPP. (S)-3-Methyl-2-oxopentanoic acid + Thiamin diphosphate <=> 2-Methyl-1-hydroxybutyl-ThPP + CO2 (R07603, EC 1.2.4.4). Catalysed by 2-oxoisovalerate dehydrogenase E1 component subunit alpha: BCKDHA; 2-oxoisovalerate dehydrogenase E1 component subunit beta: BCKDHB.
  Links 2-Methyl-1-hydroxybutyl-ThPP + Enzyme N6-(lipoyl)lysine and Thiamin diphosphate + [Dihydrolipoyllysine-residue (2-methylpropanoyl)transferase] S-(2-methylbutanoyl)dihydrolipoyllysine. 2-Methyl-1-hydroxybutyl-ThPP + Enzyme N6-(lipoyl)lysine <=> [Dihydrolipoyllysine-residue (2-methylpropanoyl)transferase] S-(2-methylbutanoyl)dihydrolipoyllysine + Thiamin diphosphate (R07604, EC 1.2.4.4). Catalysed by 2-oxoisovalerate dehydrogenase E1 component subunit alpha: BCKDHA; 2-oxoisovalerate dehydrogenase E1 component subunit beta: BCKDHB.
  Thiamin diphosphate + 2-Oxoadipate => 4-Carboxy-1-hydroxybutyryl-ThPP. 2-Oxoadipate + Thiamin diphosphate <=> 4-Carboxy-1-hydroxybutyryl-ThPP + CO2 (R13166, EC 1.2.4.-). Catalysed by 2-oxoadipate dehydrogenase E1 component: DHTKD1 (114605061).
  4-Carboxy-1-hydroxybutyryl-ThPP + Enzyme N6-(lipoyl)lysine <=> [Dihydrolipoyllysine-residue succinyltransferase] S-glutaryldihydrolipoyllysine + Thiamin diphosphate (R13167, EC 1.2.4.-). Catalysed by 2-oxoadipate dehydrogenase E1 component: DHTKD1.
  [Dihydrolipoyllysine-residue succinyltransferase] S-glutaryldihydrolipoyllysine => Enzyme N6-(dihydrolipoyl)lysine + Glutaryl-CoA. Glutaryl-CoA + Enzyme N6-(dihydrolipoyl)lysine <=> CoA + [Dihydrolipoyllysine-residue succinyltransferase] S-glutaryldihydrolipoyllysine (R02571, EC 2.3.1.61). Catalysed by 2-oxoglutarate dehydrogenase E2 component (dihydrolipoamide succinyltransferase): DLST (114591916).
  [Dihydrolipoyllysine-residue succinyltransferase] S-succinyldihydrolipoyllysine => Succinyl-CoA + Enzyme N6-(dihydrolipoyl)lysine. Succinyl-CoA + Enzyme N6-(dihydrolipoyl)lysine <=> CoA + [Dihydrolipoyllysine-residue succinyltransferase] S-succinyldihydrolipoyllysine (R02570, EC 2.3.1.61). Catalysed by 2-oxoglutarate dehydrogenase E2 component (dihydrolipoamide succinyltransferase): DLST.
  Lipoyl-AMP => Enzyme N6-(lipoyl)lysine. Lipoyl-AMP + Lipoyl-carrier protein E2 <=> Enzyme N6-(lipoyl)lysine + AMP (R12450). Catalysed by lipoyltransferase 1: LIPT1.

[Modules complete in this genome]
  Glycine cleavage system (M00621)
  Pyruvate oxidation, pyruvate => acetyl-CoA (M00307)
  Lipoic acid biosynthesis, eukaryotes, octanoyl-ACP => dihydrolipoyl-H (M00882)
  Lipoic acid biosynthesis, animals and bacteria, octanoyl-ACP => dihydrolipoyl-H => dihydrolipoyl-E2 (M00883)
